Ether lipid metabolism - Aphidius gifuensis
KEGG pathway agif00565
Organism: Aphidius gifuensis (Eukaryotes > Animals > Insects > Hymenoptera)
Projected from a reference pathway through KEGG orthologs, so not all of it need apply to this organism.
Class: Metabolism > Lipid metabolism

## Reactions
  1-(1-Alkenyl)-sn-glycero-3-phosphocholine => sn-Glycero-3-phosphocholine. 1-(1-Alkenyl)-sn-glycero-3-phosphocholine + H2O <=> Aldehyde + sn-Glycero-3-phosphocholine (R02745, EC 3.3.2.2). Catalysed by alkenylglycerophosphocholine hydrolase: 122855517.
  sn-Glycero-3-phosphoethanolamine => 1-(1-Alkenyl)-sn-glycero-3-phosphoethanolamine. 1-(1-Alkenyl)-sn-glycero-3-phosphoethanolamine + H2O <=> Aldehyde + sn-Glycero-3-phosphoethanolamine (R03415, EC 3.3.2.2). Catalysed by alkenylglycerophosphocholine hydrolase: 122855517.
  O-1-Alk-1-enyl-2-acyl-sn-glycero-3-phosphoethanolamine => 1-(1-Alkenyl)-sn-glycero-3-phosphoethanolamine. O-1-Alk-1-enyl-2-acyl-sn-glycero-3-phosphoethanolamine + H2O <=> 1-(1-Alkenyl)-sn-glycero-3-phosphoethanolamine + Carboxylate (R07379, EC 3.1.1.4). Catalysed by secretory phospholipase A2: 122848509, GXIVsPLA2 (122849923), 122850071, 122858750; calcium-independent phospholipase A2: iPLA2-VIA (122858011).
  1-(1-Alkenyl)-sn-glycero-3-phosphoethanolamine => 1-(1-Alkenyl)-sn-glycero-3-phosphate. 1-(1-Alkenyl)-sn-glycero-3-phosphoethanolamine + H2O <=> 1-(1-Alkenyl)-sn-glycero-3-phosphate + Ethanolamine (R07388, EC 3.1.4.39). Catalysed by lysophospholipase D: 122857198.
  O-1-Alk-1-enyl-2-acyl-sn-glycero-3-phosphoethanolamine <=> 1-Alkenyl-2-acylglycerol. O-1-Alk-1-enyl-2-acyl-sn-glycero-3-phosphoethanolamine + CMP <=> 1-Alkenyl-2-acylglycerol + CDP-ethanolamine (R07384, EC 2.7.8.1). Catalysed by ethanolaminephosphotransferase: 122860383.
  O-1-Alk-1-enyl-2-acyl-sn-glycero-3-phosphoethanolamine => 2-Acyl-1-(1-alkenyl)-sn-glycero-3-phosphate. O-1-Alk-1-enyl-2-acyl-sn-glycero-3-phosphoethanolamine + H2O <=> 2-Acyl-1-(1-alkenyl)-sn-glycero-3-phosphate + Ethanolamine (R07385, EC 3.1.4.4). Catalysed by phospholipase D1/2: Pld (122858786); phospholipase D3/4: 122856680.
  2-Acetyl-1-alkyl-sn-glycero-3-phosphocholine => 1-Organyl-2-lyso-sn-glycero-3-phosphocholine. 2-Acetyl-1-alkyl-sn-glycero-3-phosphocholine + H2O <=> 1-Organyl-2-lyso-sn-glycero-3-phosphocholine + Acetate (R04452, EC 3.1.1.47). Catalysed by platelet-activating factor acetylhydrolase IB subunit alpha: Lis-1 (122857307).
  1-Organyl-2-lyso-sn-glycero-3-phosphocholine => 2-Acetyl-1-alkyl-sn-glycero-3-phosphocholine. Acetyl-CoA + 1-Organyl-2-lyso-sn-glycero-3-phosphocholine <=> CoA + 2-Acetyl-1-alkyl-sn-glycero-3-phosphocholine (R03437, EC 2.3.1.67). Catalysed by lysophosphatidylcholine acyltransferase / lyso-PAF acetyltransferase: LPCAT (122849520).
  1-Organyl-2-lyso-sn-glycero-3-phosphocholine => 1-Radyl-2-acyl-sn-glycero-3-phosphocholine. Acyl-CoA + 1-Organyl-2-lyso-sn-glycero-3-phosphocholine <=> CoA + 1-Radyl-2-acyl-sn-glycero-3-phosphocholine (R03438, EC 2.3.1.23). Catalysed by lysophosphatidylcholine acyltransferase / lyso-PAF acetyltransferase: LPCAT.
  1-Radyl-2-acyl-sn-glycero-3-phosphocholine => 1-Organyl-2-lyso-sn-glycero-3-phosphocholine. 1-Radyl-2-acyl-sn-glycero-3-phosphocholine + H2O <=> 1-Organyl-2-lyso-sn-glycero-3-phosphocholine + Carboxylate (R07387, EC 3.1.1.4). Catalysed by secretory phospholipase A2: 122848509, GXIVsPLA2, 122850071, 122858750; calcium-independent phospholipase A2: iPLA2-VIA.
  2-Acyl-1-alkyl-sn-glycero-3-phosphate => 1-Alkyl-2-acylglycerol. 2-Acyl-1-alkyl-sn-glycero-3-phosphate + H2O <=> 1-Alkyl-2-acylglycerol + Orthophosphate (R04162, EC 3.1.3.4). Catalysed by phospholipid phosphatase: 122856454, 122856455, 122856456, 122857697.
  1-Alkyl-2-acylglycerol => 1-Alkyl-2-acylglycerophosphoethanolamine. CDP-ethanolamine + 1-Alkyl-2-acylglycerol <=> CMP + 1-Alkyl-2-acylglycerophosphoethanolamine (R06364, EC 2.7.8.1). Catalysed by ethanolaminephosphotransferase: 122860383.
  1-Alkyl-2-acylglycerophosphoethanolamine => O-1-Alk-1-enyl-2-acyl-sn-glycero-3-phosphoethanolamine. 1-Alkyl-2-acylglycerophosphoethanolamine + 2 Ferrocytochrome b5 + Oxygen + 2 H+ <=> O-1-Alk-1-enyl-2-acyl-sn-glycero-3-phosphoethanolamine + 2 Ferricytochrome b5 + 2 H2O (R04571, EC 1.14.19.77). Catalysed by plasmanylethanolamine desaturase: Kua (122851512).
  Acylglycerone phosphate => O-Alkylglycerone phosphate. Acylglycerone phosphate + Long-chain alcohol <=> O-Alkylglycerone phosphate + Long-chain acid anion (R04311, EC 2.5.1.26). Catalysed by alkyldihydroxyacetonephosphate synthase: Agps (122850107).
